Organism: Kribbella turkmenica. Proteins placed by automatic annotation (unreviewed entries).

Member. Genes: E1218_20215 (A0A4R4WVZ6)
  1,2-di-(9Z-octadecenoyl)-sn-glycero-3-cytidine-5'-diphosphate + 1D-myo-inositol 3-phosphate = 1,2-di-(9Z-octadecenoyl)-sn-glycero-3-phospho-(1D-myo-inositol-3-phosphate) + CMP + H(+) [RHEA:61216]
  a CDP-1,2-diacyl-sn-glycerol + 1D-myo-inositol 3-phosphate = a 1,2-diacyl-sn-glycero-3-phospho-(1D-myo-inositol-3-phosphate) + CMP + H(+) [RHEA:60504]

Pathway: phosphatidylinositol phosphate biosynthesis (phospholipid metabolism) in Kribbella turkmenica.
